C5-Branched dibasic acid metabolism - Vibrio campbellii ATCC BAA-1116
KEGG pathway vha00660
Organism: Vibrio campbellii ATCC BAA-1116 (Prokaryotes > Bacteria > other Gammaproteobacteria > Vibrio)
Projected from a reference pathway through KEGG orthologs, so not all of it need apply to this organism.
Class: Metabolism > Carbohydrate metabolism

[Isoleucine biosynthesis, pyruvate => 2-oxobutanoate (module M00535, partly present)]
1. Pyruvate => (R)-2-Methylmalate. Reaction R07399. No gene is listed for this step.
2. (R)-2-Methylmalate <=> 2-Methylmaleate. (R)-2-Methylmalate <=> 2-Methylmaleate + H2O (R03896, EC 4.2.1.35). Catalysed by 3-isopropylmalate/(R)-2-methylmalate dehydratase large subunit: VIBHAR_00815; 3-isopropylmalate/(R)-2-methylmalate dehydratase small subunit: VIBHAR_00814.
3. 2-Methylmaleate <=> D-erythro-3-Methylmalate. 2-Methylmaleate + H2O <=> D-erythro-3-Methylmalate (R03898, EC 4.2.1.35). Catalysed by 3-isopropylmalate/(R)-2-methylmalate dehydratase large subunit: VIBHAR_00815; 3-isopropylmalate/(R)-2-methylmalate dehydratase small subunit: VIBHAR_00814.
4. D-erythro-3-Methylmalate <=> 2-Oxobutanoate. 2-Oxobutanoate + CO2 + NADH + H+ <=> D-erythro-3-Methylmalate + NAD+ (R00994, EC 1.1.1.85). Catalysed by 3-isopropylmalate dehydrogenase: VIBHAR_00816.

[Further reactions]
- Pyruvate => (S)-2-Acetolactate. (S)-2-Acetolactate + CO2 <=> 2 Pyruvate (R00226, EC 2.2.1.6). Catalysed by acetolactate synthase I/II/III large subunit: VIBHAR_00410, VIBHAR_00825; acetolactate synthase I/III small subunit: VIBHAR_00826; acetolactate synthase II small subunit: VIBHAR_00411.
- Itaconate <=> Itaconyl-CoA. ATP + Itaconate + CoA <=> ADP + Orthophosphate + Itaconyl-CoA (R02404, EC 6.2.1.5). Catalysed by succinyl-CoA synthetase alpha subunit: VIBHAR_01358; succinyl-CoA synthetase beta subunit: VIBHAR_01357.

[Compounds on the reference map, across all species]
Pyruvate; Acetyl-CoA; L-Glutamate; 2-Oxoglutarate; Acetate; Glyoxylate; Propanoyl-CoA; 2-Oxobutanoate; cis-Aconitate; Itaconate; Itaconyl-CoA; 4-Methylene-L-glutamate; (R)-Acetoin; (3S)-Citramalyl-CoA; 4-Methylene-L-glutamine; Mesaconate; 2-Methylmaleate; trans-Aconitate; (R)-2-Methylmalate; (S)-2-Methylmalate; 2-Hydroxyglutarate; Propanoyl phosphate; L-threo-3-Methylaspartate; (S)-2-Acetolactate; L-erythro-3-Methylmalyl-CoA; 2-Methylfumaryl-CoA; L-threo-3-Methylmalate; Methyloxaloacetate; D-threo-3-Methylmalate; D-erythro-3-Methylmalate; Parapyruvate; 4-Hydroxy-4-methylglutamate; 4-Methylene-2-oxoglutarate; 4-Methyl-L-glutamate; 2-Hydroxyparaconate

[Related pathways]
- Glycolysis / Gluconeogenesis; Citrate cycle (TCA cycle); Alanine, aspartate and glutamate metabolism; Valine, leucine and isoleucine biosynthesis; Pyruvate metabolism; Propanoate metabolism; Nicotinate and nicotinamide metabolism
